One carbon pool by folate in unclassified Oscillospiraceae (metagenomic species pangenome msp_0552)
Subsystem of Gut microbiome atlas model msp_0552, a genome-scale metabolic model of unclassified Oscillospiraceae (metagenomic species pangenome msp_0552). It holds 17 reactions.
The model file names no subsystems; reactions are grouped by the subsystem or pathway that their identifiers have in BiGG, VMH, KEGG or MetaCyc, so a group may be only a fragment of its pathway.

reaction | equation | compartment | EC | gene rule | PMID
rxn00684: 5,6,7,8-Tetrahydrofolate:NAD+ oxidoreductase | NADH + H+ + Dihydrofolate -> NAD + Tetrahydrofolate | cytosol | 1.5.1.3 | - | -
rxn00690: Formate:tetrahydrofolate ligase (ADP-forming) | ATP + Formate + Tetrahydrofolate -> ADP + Phosphate + 10-Formyltetrahydrofolate | cytosol | 3.5.4.9, 6.3.4.3 | - | -
rxn01211: 5,10-Methenyltetrahydrofolate 5-hydrolase(decyclizing) | H2O + 5-10-Methenyltetrahydrofolate <-> H+ + 10-Formyltetrahydrofolate | cytosol | 3.5.4.9, 6.3.4.3 | - | -
rxn06538: 10-Formyltetrahydrofolate:L-methionyl-tRNA N-formyltransferase | 10-Formyltetrahydrofolate + L-Methionyl-tRNA -> H+ + Tetrahydrofolate + N-Formylmethionyl-tRNA | cytosol | 2.1.2.9 | - | -
rxn12649: dihydrofolate reductase | 2 NADP + Tetrahydrofolate -> 2 NADPH + 2 H+ + Folate | cytosol | 1.5.1.3 | - | -
rxn14120: 5,6,7,8-Tetrahydrofolate:NAD+ oxidoreductase | 2 NAD + Tetrahydrofolate <-> 2 NADH + 2 H+ + Folate | cytosol | 1.5.1.3 | - | -
rxn00686: 5,6,7,8-Tetrahydrofolate:NADP+ oxidoreductase | NADPH + H+ + Dihydrofolate -> NADP + Tetrahydrofolate | cytosol | 1.5.1.3 | - | -
rxn00907: 5,10-methylenetetrahydrofolate:NADP+ oxidoreductase | NADP + 5-10-Methylenetetrahydrofolate <-> NADPH + 5-10-Methenyltetrahydrofolate | cytosol | 1.5.1.5 | - | -
rxn01652: S-Aminomethyldihydrolipoylprotein:(6S)-tetrahydrofolate | H2O + 5-10-Methenyltetrahydrofolate <-> H+ + 5-Formyltetrahydrofolate | cytosol | 2.1.2.10 | - | -
rxn01653: 5-Formyltetrahydrofolate cyclo-ligase (ADP-forming) | ATP + 5-Formyltetrahydrofolate -> ADP + Phosphate + 5-10-Methenyltetrahydrofolate | cytosol | 6.3.3.2 | - | -
rxn03005 | H2O + 5-10-Methenyltetrahydrofolate + GAR -> 2 H+ + Tetrahydrofolate + N-Formyl-GAR | cytosol | 2.1.2.2 | - | -
rxn02283: 5-Formyltetrahydrofolate:L-glutamate N-formiminotransferase | L-Glutamate + 5-Formyltetrahydrofolate -> H+ + Tetrahydrofolate + N-Formyl-L-glutamate | cytosol | 2.1.2.5 | - | -
rxn00910: 5-methyltetrahydrofolate:NADP+ oxidoreductase | NADPH + H+ + 5-10-Methylenetetrahydrofolate -> NADP + 5-Methyltetrahydrofolate | cytosol | 1.5.1.20, 1.7.99.5 | - | -
rxn01601: Dihydrofolate:NAD+ oxidoreductase | NAD + Dihydrofolate -> NADH + H+ + Folate | cytosol | 1.5.1.3 | - | -
rxn01602: Dihydrofolate:NADP+ oxidoreductase | NADP + Dihydrofolate -> NADPH + H+ + Folate | cytosol | 1.5.1.3 | - | -
rxn01654: 5-Formiminotetrahydrofolate ammonia-lyase (cyclizing) | 2 H+ + 5-Formiminotetrahydrofolate -> NH3 + 5-10-Methenyltetrahydrofolate | cytosol | 4.3.1.4 | - | -
rxn04954: 5-methyltetrahydrofolate:NAD+ oxidoreductase | NADH + H+ + 5-10-Methylenetetrahydrofolate -> NAD + 5-Methyltetrahydrofolate | cytosol | 1.5.1.20 | - | -